Photosynthesis > photophosphorylation > Cytb6/f to PS-I electron carriers
Trifolium pratense, MapMan bin assignment (PLAZA 5.0)

Identifier: 1.1.3
Parent bin: Photosynthesis > photophosphorylation
Child terms with annotated genes: Photosynthesis > photophosphorylation > Cytb6/f to PS-I electron carriers > plastocyanin copper-protein (PetE) (2); Photosynthesis > photophosphorylation > Cytb6/f to PS-I electron carriers > cytochrome hemoprotein (Cytc6a) (1)

Photosynthesis > photophosphorylation > Cytb6/f to PS-I electron carriers > plastocyanin copper-protein (PetE) (2):
TPR.G38114, TPR.G8442

Photosynthesis > photophosphorylation > Cytb6/f to PS-I electron carriers > cytochrome hemoprotein (Cytc6a) (1):
TPR.G20974
